Mucin type O-glycan biosynthesis - Phyllostomus hastatus (greater spear-nosed bat)
KEGG pathway phas00512
Organism: Phyllostomus hastatus (greater spear-nosed bat) (Eukaryotes > Animals > Mammals > Chiroptera)
Genes are placed on KEGG's reference pathway by orthology. The organism may not use every step.
Class: Metabolism > Glycan biosynthesis and metabolism

O-glycan biosynthesis, mucin type core (module M00056, partly present):
(1) [Protein]-L-serine + UDP-N-acetyl-D-galactosamine => Tn antigen. UDP-N-acetyl-D-galactosamine + [Protein]-L-serine <=> UDP + Tn antigen (R05907, EC 2.4.1.41). Catalysed by polypeptide N-acetylgalactosaminyltransferase: GALNT17 (123806466), GALNT10 (123806906), GALNT16 (123808913), GALNT18 (123810224), GALNT3 (123811960), GALNT6 (123812398), 123813419, GALNT8 (123813452), GALNTL6 (123813649), GALNT7 (123813833), GALNT13 (123814142), GALNT11 (123817984), GALNTL5 (123817995), GALNT12 (123820223), GALNT9 (123822049), GALNT14 (123822522), GALNT1 (123826067), GALNT5 (123828540), GALNT15 (123830460), GALNT2 (123833055).
(2) Tn antigen => Thomsen-Friedenreich antigen. UDP-D-galactose + Tn antigen <=> UDP + Thomsen-Friedenreich antigen (R05908, EC 2.4.1.122). Catalysed by glycoprotein-N-acetylgalactosamine 3-beta-galactosyltransferase: C1GALT1 (123811473); C1GALT1-specific chaperone 1: C1GALT1C1 (123827811).
(3) Thomsen-Friedenreich antigen => (Gal)1 (GalNAc)1 (GlcNAc)1 (Ser/Thr)1. UDP-N-acetyl-D-glucosamine + Thomsen-Friedenreich antigen <=> UDP + G00025 (R05912, EC 2.4.1.102). Catalysed by beta-1,3-galactosyl-O-glycosyl-glycoprotein beta-1,6-N-acetylglucosaminyltransferase: GCNT1 (123820191); N-acetylglucosaminyltransferase 3, mucin type: GCNT3 (123808952); beta-1,6-N-acetylglucosaminyltransferase 4: GCNT4 (123824992).
(4) From the product of step 1: Tn antigen => (GalNAc)1 (GlcNAc)1 (Ser/Thr)1. Reaction R05909. No gene is listed for this step.
(5) (GalNAc)1 (GlcNAc)1 (Ser/Thr)1 => (GalNAc)1 (GlcNAc)2 (Ser/Thr)1. UDP-N-acetyl-D-glucosamine + G00028 <=> UDP + G00029 (R05915, EC 2.4.1.148). Catalysed by N-acetylglucosaminyltransferase 3, mucin type: GCNT3.
(6) From the product of step 1: Tn antigen => (GalNAc)1 (GlcNAc)1 (Ser/Thr)1. UDP-N-acetyl-D-glucosamine + Tn antigen <=> UDP + G00031 (R05910, EC 2.4.1.102). Catalysed by beta-1,3-galactosyl-O-glycosyl-glycoprotein beta-1,6-N-acetylglucosaminyltransferase: GCNT1.

Further reactions:
* Tn antigen => Sialyl-Tn antigen. CMP-N-acetylneuraminate + Tn antigen <=> CMP + Sialyl-Tn antigen (R05911, EC 2.4.3.3). Catalysed by alpha-N-acetylgalactosaminide alpha-2,6-sialyltransferase (sialyltransferase 7A): ST6GALNAC1 (123817714).
* Thomsen-Friedenreich antigen => Sialyl T antigen. CMP-N-acetylneuraminate + Thomsen-Friedenreich antigen <=> CMP + Sialyl T antigen (R05913, EC 2.4.3.4). Catalysed by beta-galactoside alpha-2,3-sialyltransferase (sialyltransferase 4A): ST3GAL1 (123833109); beta-galactoside alpha-2,3-sialyltransferase (sialyltransferase 4B): ST3GAL2 (123805826).
* Sialyl T antigen => (Gal)1 (GalNAc)1 (Neu5Ac)2 (Ser/Thr)1. CMP-N-acetylneuraminate + Sialyl T antigen <=> CMP + G00027 (R05914, EC 2.4.3.3, 2.4.3.7). Catalysed by N-acetylgalactosaminide alpha-2,6-sialyltransferase (sialyltransferase 7C): ST6GALNAC3 (123816375); N-acetylgalactosaminide alpha-2,6-sialyltransferase (sialyltransferase 7D): ST6GALNAC4 (123823346); alpha-N-acetylgalactosaminide alpha-2,6-sialyltransferase (sialyltransferase 7A): ST6GALNAC1; alpha-N-acetylgalactosaminide alpha-2,6-sialyltransferase (sialyltransferase 7B): 123811293, ST6GALNAC2 (123817021).
* Thomsen-Friedenreich antigen => (Gal)1 (GalNAc)1 (Neu5Ac)1 (Ser/Thr)1. CMP-N-acetylneuraminate + Thomsen-Friedenreich antigen <=> CMP + G10794 (R12704, EC 2.4.3.3). Catalysed by alpha-N-acetylgalactosaminide alpha-2,6-sialyltransferase (sialyltransferase 7A): ST6GALNAC1; alpha-N-acetylgalactosaminide alpha-2,6-sialyltransferase (sialyltransferase 7B): 123811293, ST6GALNAC2.
* (GalNAc)1 (GlcNAc)1 (Ser/Thr)1 => (Gal)1 (GalNAc)1 (GlcNAc)1 (Ser/Thr)1. UDP-D-galactose + G00031 <=> UDP + G00032 (R07628, EC 2.4.1.-). Catalysed by beta-1,4-galactosyltransferase 5: B4GALT5 (123814992).
